MapMan bin: protein > aa activation > aspartate-tRNA ligase
Species: Chlamydomonas reinhardtii
Database: MapMan bin assignment (MapMan 3, JGI v5.5)
Identifier: 29.1.12
Parent bin: protein > aa activation

Genes assigned to this bin (2):
- CHLRE_06g279150v5 (uncharacterized protein)
- CHLRE_09g390986v5 (uncharacterized protein)
